A KEGG organism pathway
Organism: Streptomyces aurantiacus (Prokaryotes > Bacteria > Actinomycetota > Streptomyces)
Projected from a reference pathway through KEGG orthologs, so not all of it need apply to this organism.

Reactions
* Palmitoyl-CoA => 3-Dehydrosphinganine. Palmitoyl-CoA + L-Serine <=> 3-Dehydrosphinganine + CoA + CO2 (R01281, EC 2.3.1.50). Catalysed by serine palmitoyltransferase: GCM10017557_77520.
* 3-Dehydrosphinganine => Oxidized ceramide. 3-Dehydrosphinganine + Acyl-CoA <=> Oxidized ceramide + CoA (R13552, EC 2.3.1.-). Catalysed by bacterial ceramide synthase: GCM10017557_77530.
* Oxidized ceramide <=> Dihydroceramide (R13564, EC 1.-.-.-). Catalysed by ceramide reductase: GCM10017557_77540.
* Digalactosylceramide => Galactosylceramide. Digalactosylceramide + H2O <=> Galactosylceramide + D-Galactose (R04019, EC 3.2.1.22). Catalysed by alpha-galactosidase: GCM10017557_10140; alpha-galactosidase: GCM10017557_01410, galA (GCM10017557_11310), GCM10017557_79790.
* Lactosylceramide => Glucosylceramide. Lactosylceramide + H2O <=> Glucosylceramide + D-Galactose (R03355, EC 3.2.1.23). Catalysed by beta-galactosidase: GCM10017557_12620, GCM10017557_14560, lacZ (GCM10017557_16440).
* Gangliotriaosylceramide-II3 sulfate => Lactosylceramide sulfate. Gangliotriaosylceramide-II3 sulfate + H2O <=> Lactosylceramide sulfate + N-Acetyl-D-galactosamine (R12963, EC 3.2.1.52). Catalysed by hexosaminidase: GCM10017557_30280, GCM10017557_51350, GCM10017557_52920, GCM10017557_78430.
* GM4 => Galactosylceramide. Galactosylceramide + N-Acetylneuraminate <=> GM4 + H2O (R04018, EC 3.2.1.18). Catalysed by sialidase-1: GCM10017557_13500, GCM10017557_59510.
* Globoside => alpha-D-Galactosyl-(1->4)-beta-D-galactosyl-(1->4)-beta-D-glucosyl-(1<->1)-ceramide. alpha-D-Galactosyl-(1->4)-beta-D-galactosyl-(1->4)-beta-D-glucosyl-(1<->1)-ceramide + N-Acetyl-D-galactosamine <=> Globoside + H2O (R04184, EC 3.2.1.52). Catalysed by hexosaminidase: GCM10017557_30280, GCM10017557_51350, GCM10017557_52920, GCM10017557_78430.
* alpha-D-Galactosyl-(1->4)-beta-D-galactosyl-(1->4)-beta-D-glucosyl-(1<->1)-ceramide => Lactosylceramide. alpha-D-Galactosyl-(1->4)-beta-D-galactosyl-(1->4)-beta-D-glucosyl-(1<->1)-ceramide + H2O <=> D-Galactose + Lactosylceramide (R03618, EC 3.2.1.22). Catalysed by alpha-galactosidase: GCM10017557_10140; alpha-galactosidase: GCM10017557_01410, galA, GCM10017557_79790.
* N-Acetyl-D-galactosaminyl-(N-acetylneuraminyl)-D-galactosyl-D-glucosylceramide => GM3. N-Acetyl-D-galactosaminyl-(N-acetylneuraminyl)-D-galactosyl-D-glucosylceramide + H2O <=> GM3 + N-Acetyl-D-galactosamine (R04586, EC 3.2.1.52). Catalysed by hexosaminidase: GCM10017557_30280, GCM10017557_51350, GCM10017557_52920, GCM10017557_78430.
* GM3 => Lactosylceramide. Lactosylceramide + N-Acetylneuraminate <=> GM3 + H2O (R03491, EC 3.2.1.18). Catalysed by sialidase-1: GCM10017557_13500, GCM10017557_59510.
* GA2 => Lactosylceramide. GA2 + H2O <=> Lactosylceramide + N-Acetyl-D-galactosamine (R03492, EC 3.2.1.52). Catalysed by hexosaminidase: GCM10017557_30280, GCM10017557_51350, GCM10017557_52920, GCM10017557_78430.

This pathway is Sphingolipid metabolism - Streptomyces aurantiacus.
KEGG pathway sgm00600
Class: Metabolism > Lipid metabolism
